# Benzoate degradation - Streptomyces antimycoticus
KEGG pathway sant00362
Organism: Streptomyces antimycoticus (Prokaryotes > Bacteria > Actinomycetota > Streptomyces)
The steps and any description are KEGG's general ones. This genome's genes are matched to them by orthology.
Class: Metabolism > Xenobiotics biodegradation and metabolism

[Reactions]
  2-Oxo-2,3-dihydrofuran-5-acetate => 3-Oxoadipate. 2-Oxo-2,3-dihydrofuran-5-acetate + H2O <=> 3-Oxoadipate (R02991, EC 3.1.1.24). Catalysed by 3-oxoadipate enol-lactonase / 4-carboxymuconolactone decarboxylase: pcaC (QR300_28980), pcaC (QR300_11295).
  2-Hydroxymuconate semialdehyde => 2-Hydroxy-2,4-pentadienoate. 2-Hydroxy-2,4-pentadienoate + Formate <=> 2-Hydroxymuconate semialdehyde + H2O (R02604, EC 3.7.1.9). Catalysed by 2-hydroxymuconate-semialdehyde hydrolase: QR300_03365.
  2-Hydroxy-2,4-pentadienoate => 4-Hydroxy-2-oxopentanoate. 2-Hydroxy-2,4-pentadienoate + H2O <=> 4-Hydroxy-2-oxopentanoate (R02601, EC 4.2.1.80). Catalysed by 2-keto-4-pentenoate hydratase: QR300_07715, mhpD (QR300_10255), QR300_10275.
  4-Hydroxy-2-oxopentanoate => Acetaldehyde + Pyruvate. Acetaldehyde + Pyruvate <=> 4-Hydroxy-2-oxopentanoate (R00750, EC 4.1.3.39). Catalysed by 4-hydroxy 2-oxovalerate aldolase: dmpG (QR300_07705), dmpG (QR300_10245).
  Acetaldehyde <=> Acetyl-CoA. Acetaldehyde + CoA + NAD+ <=> Acetyl-CoA + NADH + H+ (R00228, EC 1.2.1.10). Catalysed by acetaldehyde dehydrogenase: QR300_07710, QR300_10250.
  2-Hydroxymuconate semialdehyde => 2-Hydroxymuconate. 2-Hydroxymuconate semialdehyde + NAD+ + H2O <=> 2-Hydroxymuconate + NADH + H+ (R02762, EC 1.2.1.85). Catalysed by aminomuconate-semialdehyde/2-hydroxymuconate-6-semialdehyde dehydrogenase: QR300_10280.
  2-Hydroxymuconate <=> gamma-Oxalocrotonate (R03966, EC 5.3.2.6). Catalysed by 4-oxalocrotonate tautomerase: QR300_38270, QR300_10340.
  gamma-Oxalocrotonate => 2-Hydroxy-2,4-pentadienoate. gamma-Oxalocrotonate <=> 2-Hydroxy-2,4-pentadienoate + CO2 (R02602, EC 4.1.1.77). Catalysed by 2-oxo-3-hexenedioate decarboxylase: QR300_10270.
  Benzene-1,2,4-triol => 3-Hydroxy-cis,cis-muconate. Benzene-1,2,4-triol + Oxygen <=> 3-Hydroxy-cis,cis-muconate (R04061, EC 1.13.11.37). Catalysed by hydroxyquinol 1,2-dioxygenase: QR300_03065.
  2-Maleylacetate => 3-Oxoadipate. 3-Oxoadipate + NAD+ <=> 2-Maleylacetate + NADH + H+ (R02988, EC 1.3.1.32). Catalysed by maleylacetate reductase: QR300_03070.
  3-Oxoadipyl-CoA => Succinyl-CoA + Acetyl-CoA. Succinyl-CoA + Acetyl-CoA <=> CoA + 3-Oxoadipyl-CoA (R00829, EC 2.3.1.16). Catalysed by acetyl-CoA acyltransferase: QR300_12130, QR300_30260, QR300_02025.
  2-Maleylacetate => 3-Oxoadipate. 3-Oxoadipate + NADP+ <=> 2-Maleylacetate + NADPH + H+ (R02989, EC 1.3.1.32). Catalysed by maleylacetate reductase: QR300_03070.
  3,4-Dihydroxybenzoate => 3-Carboxy-cis,cis-muconate. 3,4-Dihydroxybenzoate + Oxygen <=> 3-Carboxy-cis,cis-muconate (R01631, EC 1.13.11.3). Catalysed by protocatechuate 3,4-dioxygenase, alpha subunit: pcaG (QR300_28990); protocatechuate 3,4-dioxygenase, beta subunit: pcaH (QR300_28995).
  3-Carboxy-cis,cis-muconate => 2-Carboxy-2,5-dihydro-5-oxofuran-2-acetate. 2-Carboxy-2,5-dihydro-5-oxofuran-2-acetate <=> 3-Carboxy-cis,cis-muconate (R03307, EC 5.5.1.2). Catalysed by 3-carboxy-cis,cis-muconate cycloisomerase: pcaB (QR300_28985).
  2-Carboxy-2,5-dihydro-5-oxofuran-2-acetate <=> 2-Oxo-2,3-dihydrofuran-5-acetate. 2-Carboxy-2,5-dihydro-5-oxofuran-2-acetate <=> 2-Oxo-2,3-dihydrofuran-5-acetate + CO2 (R03470, EC 4.1.1.44). Catalysed by 4-carboxymuconolactone decarboxylase: QR300_35170; 3-oxoadipate enol-lactonase / 4-carboxymuconolactone decarboxylase: pcaC.
  4-Hydroxybenzoate <=> 3,4-Dihydroxybenzoate. 4-Hydroxybenzoate + Oxygen + NADPH + H+ <=> 3,4-Dihydroxybenzoate + NADP+ + H2O (R01298, EC 1.14.13.2). Catalysed by p-hydroxybenzoate 3-monooxygenase: QR300_12085.
  3-Hydroxypimeloyl-CoA => 3-Oxopimeloyl-CoA. 3-Hydroxypimeloyl-CoA + NAD+ <=> 3-Oxopimeloyl-CoA + NADH + H+ (R05305, EC 1.1.1.35). Catalysed by 3-hydroxyacyl-CoA dehydrogenase / enoyl-CoA hydratase / 3-hydroxybutyryl-CoA epimerase: QR300_09620.
  3-Oxopimeloyl-CoA => Glutaryl-CoA. 3-Oxopimeloyl-CoA + CoA <=> Glutaryl-CoA + Acetyl-CoA (R05586, EC 2.3.1.16). Catalysed by acetyl-CoA acyltransferase: QR300_12130, QR300_30260, QR300_02025.
  Glutaryl-CoA => Crotonoyl-CoA. Glutaryl-CoA + Electron-transferring flavoprotein <=> Crotonoyl-CoA + Reduced electron-transferring flavoprotein + CO2 (R02488, EC 1.3.8.6). Catalysed by glutaryl-CoA dehydrogenase: QR300_33215, QR300_00430.
  Crotonoyl-CoA => (S)-3-Hydroxybutanoyl-CoA. (S)-3-Hydroxybutanoyl-CoA <=> Crotonoyl-CoA + H2O (R03026, EC 4.2.1.17). Catalysed by enoyl-CoA hydratase: QR300_14320; 3-hydroxyacyl-CoA dehydrogenase / enoyl-CoA hydratase / 3-hydroxybutyryl-CoA epimerase: QR300_09620.
  (S)-3-Hydroxybutanoyl-CoA => Acetoacetyl-CoA. (S)-3-Hydroxybutanoyl-CoA + NADP+ <=> Acetoacetyl-CoA + NADPH + H+ (R01976, EC 1.1.1.157). Catalysed by 3-hydroxybutyryl-CoA dehydrogenase: QR300_35120, QR300_36050, QR300_05530, QR300_09215, QR300_11040, QR300_14845, QR300_21680.
  Acetoacetyl-CoA => Acetyl-CoA. 2 Acetyl-CoA <=> CoA + Acetoacetyl-CoA (R00238, EC 2.3.1.16, 2.3.1.9). Catalysed by acetyl-CoA C-acetyltransferase: QR300_30260, QR300_37020, QR300_37705, QR300_02025, QR300_09625, QR300_14780, QR300_25575; acetyl-CoA acyltransferase: QR300_12130, QR300_30260, QR300_02025.
  2,3-Dihydroxybenzoate => Catechol. 2,3-Dihydroxybenzoate <=> Catechol + CO2 (R00821, EC 4.1.1.46). Catalysed by 2,3-dihydroxybenzoate decarboxylase: QR300_01580.

[Compounds on the reference map, across all species]
Pyruvate; Acetyl-CoA; Oxaloacetate; Acetaldehyde; Catechol; Succinyl-CoA; Phenol; 4-Hydroxybenzoate; Benzoate; 2,3-Dihydroxybenzoate; 3,4-Dihydroxybenzoate; Acetoacetyl-CoA; Benzoyl-CoA; Glutaryl-CoA; Hydroquinone; 3-Hydroxybenzoate; 2-Hydroxy-2,4-pentadienoate; 2,5-Dihydroxybenzoate; 2-Hydroxymuconate semialdehyde; 3-Oxoadipate; Crotonoyl-CoA; Pimeloyl-CoA; (S)-3-Hydroxybutanoyl-CoA; 3-Carboxy-cis,cis-muconate; 2-Carboxy-2,5-dihydro-5-oxofuran-2-acetate; Benzene; Resorcinol; 2-Maleylacetate; 3-Oxoadipyl-CoA; Glutaconyl-1-CoA; cis,cis-Muconate; 2-Hydroxymuconate; 4-Methoxybenzoate; Benzene-1,2,4-triol; 4-Hydroxybenzoyl-CoA; gamma-Oxalocrotonate; 2-Oxo-2,3-dihydrofuran-5-acetate; 4-Hydroxy-2-oxopentanoate; 2-Pyrone-4,6-dicarboxylate; 3-Hydroxy-cis,cis-muconate; cis-1,2-Dihydrobenzene-1,2-diol; 4-Carboxy-4-hydroxy-2-oxoadipate; (1E,3E)-4-Hydroxybuta-1,3-diene-1,2,4-tricarboxylate; (1E)-4-Oxobut-1-ene-1,2,4-tricarboxylate; 3-Carboxy-2-hydroxymuconate semialdehyde; 4-Carboxy-2-hydroxymuconate semialdehyde; 3-Carboxy-2,5-dihydro-5-oxofuran-2-acetate; 2-Hydroxy-2-hydropyrone-4,6-dicarboxylate; Parapyruvate; 4-Methylene-2-oxoglutarate; (1R,6S)-1,6-Dihydroxycyclohexa-2,4-diene-1-carboxylate; Cyclohexa-1,5-diene-1-carbonyl-CoA; 2-Aminobenzenesulfonate; 3-Sulfocatechol; 3-Hydroxypimeloyl-CoA; 3-Oxopimeloyl-CoA; 6-Carboxyhex-2-enoyl-CoA; 6-Hydroxycyclohex-1-ene-1-carbonyl-CoA; Cyclohexa-2,5-diene-1-carbonyl-CoA; Cyclohexa-1,4-diene-1-carbonyl-CoA; Cyclohex-1-ene-1-carbonyl-CoA; 2-Hydroxycyclohexane-1-carbonyl-CoA; 2-Oxocyclohexane-1-carbonyl-CoA; 6-Oxocyclohex-1-ene-1-carbonyl-CoA; Cyclohexane-1-carboxylate; Cyclohexane-1-carbonyl-CoA; 5-Carboxy-2-pentenoyl-CoA; (S)-5-Oxo-2,5-dihydrofuran-2-acetate; 3,4-Didehydroadipyl-CoA; 3,4-Didehydroadipyl-CoA semialdehyde; 2,3-Epoxy-2,3-dihydrobenzoyl-CoA; 2,6-Dihydroxybenzoate

[Related pathways]
  Glycolysis / Gluconeogenesis; Citrate cycle (TCA cycle); Tyrosine metabolism; Phenylalanine metabolism; Chlorocyclohexane and chlorobenzene degradation; Aminobenzoate degradation; Folate biosynthesis
